Pathway: Lipopolysaccharide biosynthesis - Pigmentiphaga aceris
KEGG pathway pacr00540
Organism: Pigmentiphaga aceris (Prokaryotes > Bacteria > Betaproteobacteria > Pigmentiphaga)
The steps and any description are KEGG's general ones. This genome's genes are matched to them by orthology.
Class: Metabolism > Glycan biosynthesis and metabolism

Lipopolysaccharide (LPS) is the major component of the outer membrane of Gram-negative bacteria consisting of three domains: a hydrophobic anchor called lipid A, a non-repeating core oligosaccharide (OS) and a repetitive glycan polymer called O-antigen or O-polysaccharide (O-PS). The enzymes for the biosynthesis of lipid A are well conserved among Gram-negative bacterial species. The core OS connecting lipid A with O-antigen is divided into inner and outer parts. Five core types, K-12 and R1-R4, are identified in Escherichia coli, with the common inner part composed of Kdo (ketodeoxyoctulosonic acid) and Hep (heptose) residues and the outer part made of various sugar residues. O-antigen is the most variable part used for serotyping of pathogenic Escherichia coli, where about 170 types are known. All three domains are involved in toxicity, pathogenicity, antimicrobial resistance and other activities.

## KDO2-lipid A biosynthesis, Raetz pathway, LpxL-LpxM type (module M00060, partly present)
Step 1: UDP-N-acetyl-alpha-D-glucosamine => UDP-3-O-(3-hydroxytetradecanoyl)-N-acetylglucosamine. (3R)-3-Hydroxytetradecanoyl-[acyl-carrier protein] + UDP-N-acetyl-alpha-D-glucosamine <=> Acyl-carrier protein + UDP-3-O-(3-hydroxytetradecanoyl)-N-acetylglucosamine (R04567, EC 2.3.1.129). Catalysed by UDP-N-acetylglucosamine acyltransferase: lpxA (FXN63_10795).
Step 2: UDP-3-O-(3-hydroxytetradecanoyl)-N-acetylglucosamine => UDP-3-O-(3-hydroxytetradecanoyl)-D-glucosamine. UDP-3-O-(3-hydroxytetradecanoyl)-N-acetylglucosamine + H2O <=> UDP-3-O-(3-hydroxytetradecanoyl)-D-glucosamine + Acetate (R04587, EC 3.5.1.108). Catalysed by UDP-3-O-[3-hydroxymyristoyl] N-acetylglucosamine deacetylase: FXN63_03695.
Step 3: UDP-3-O-(3-hydroxytetradecanoyl)-D-glucosamine => UDP-2,3-bis(3-hydroxytetradecanoyl)glucosamine. UDP-3-O-(3-hydroxytetradecanoyl)-D-glucosamine + (3R)-3-Hydroxytetradecanoyl-[acyl-carrier protein] <=> UDP-2,3-bis(3-hydroxytetradecanoyl)glucosamine + Acyl-carrier protein (R04550, EC 2.3.1.191). Catalysed by UDP-3-O-[3-hydroxymyristoyl] glucosamine N-acyltransferase: lpxD (FXN63_10785).
Step 4: UDP-2,3-bis(3-hydroxytetradecanoyl)glucosamine => Lipid X. UDP-2,3-bis(3-hydroxytetradecanoyl)glucosamine + H2O <=> UMP + Lipid X (R04549, EC 3.6.1.54). Catalysed by UDP-2,3-diacylglucosamine hydrolase: FXN63_07055.
Step 5: UDP-2,3-bis(3-hydroxytetradecanoyl)glucosamine + Lipid X => Lipid A disaccharide. UDP-2,3-bis(3-hydroxytetradecanoyl)glucosamine + Lipid X <=> UDP + Lipid A disaccharide (R04606, EC 2.4.1.182). Catalysed by lipid-A-disaccharide synthase: lpxB (FXN63_10800).
Step 6: Lipid A disaccharide => 2,3,2'3'-Tetrakis(3-hydroxytetradecanoyl)-D-glucosaminyl-1,6-beta-D-glucosamine 1,4'-bisphosphate. ATP + Lipid A disaccharide <=> ADP + 2,3,2'3'-Tetrakis(3-hydroxytetradecanoyl)-D-glucosaminyl-1,6-beta-D-glucosamine 1,4'-bisphosphate (R04657, EC 2.7.1.130). Catalysed by tetraacyldisaccharide 4'-kinase: FXN63_16745.
Step 7: 2,3,2'3'-Tetrakis(3-hydroxytetradecanoyl)-D-glucosaminyl-1,6-beta-D-glucosamine 1,4'-bisphosphate => 3-Deoxy-D-manno-octulosonyl-lipid IV(A). 2,3,2'3'-Tetrakis(3-hydroxytetradecanoyl)-D-glucosaminyl-1,6-beta-D-glucosamine 1,4'-bisphosphate + CMP-3-deoxy-D-manno-octulosonate <=> 3-Deoxy-D-manno-octulosonyl-lipid IV(A) + CMP (R04658, EC 2.4.99.12). Catalysed by 3-deoxy-D-manno-octulosonic-acid transferase: FXN63_22960.
Step 8: 3-Deoxy-D-manno-octulosonyl-lipid IV(A) => KDO2-lipid IVA. 3-Deoxy-D-manno-octulosonyl-lipid IV(A) + CMP-3-deoxy-D-manno-octulosonate <=> KDO2-lipid IVA + CMP (R05074, EC 2.4.99.13). Catalysed by 3-deoxy-D-manno-octulosonic-acid transferase: FXN63_22960.
Step 9: KDO2-lipid IVA => Lauroyl-KDO2-lipid IV(A). Dodecanoyl-[acyl-carrier protein] + KDO2-lipid IVA <=> Lauroyl-KDO2-lipid IV(A) + Acyl-carrier protein (R05146, EC 2.3.1.241). Catalysed by Kdo2-lipid IVA lauroyltransferase/acyltransferase: FXN63_02515.
Step 10: Lauroyl-KDO2-lipid IV(A) => KDO2-lipid A. Reaction R05075. No gene is listed for this step.

## Further reactions
  1-Dephospho-KDO2-lipid A => 1-PEtN-KDO2-lipid A. Phosphatidylethanolamine + 1-Dephospho-KDO2-lipid A <=> Diacylglycerol + 1-PEtN-KDO2-lipid A (R12202, EC 2.7.8.43). Catalysed by lipid A ethanolaminephosphotransferase: FXN63_24965.
  Lipid IVB => Deacyl-lipid IVB. Lipid IVB + H2O <=> Deacyl-lipid IVB + (R)-3-Hydroxymyristic acid (R12198, EC 3.1.1.-). Catalysed by lipid A 3-O-deacylase: FXN63_21845.
  2,3,2'3'-Tetrakis(3-hydroxytetradecanoyl)-D-glucosaminyl-1,6-beta-D-glucosamine 1,4'-bisphosphate => Deacyl-lipid IVA. 2,3,2'3'-Tetrakis(3-hydroxytetradecanoyl)-D-glucosaminyl-1,6-beta-D-glucosamine 1,4'-bisphosphate + H2O <=> Deacyl-lipid IVA + (R)-3-Hydroxymyristic acid (R12199, EC 3.1.1.-). Catalysed by lipid A 3-O-deacylase: FXN63_21845.
  KDO2-lipid A => KDO2-lipid A 1-(2-aminoethyl diphosphate). Phosphatidylethanolamine + KDO2-lipid A <=> Diacylglycerol + KDO2-lipid A 1-(2-aminoethyl diphosphate) (R11555, EC 2.7.8.43). Catalysed by lipid A ethanolaminephosphotransferase: FXN63_24965.
  KDO2-lipid A 1-(2-aminoethyl diphosphate) => KDO2-lipid A 1,4'-bis(2-aminoethyl diphosphate). Phosphatidylethanolamine + KDO2-lipid A 1-(2-aminoethyl diphosphate) <=> Diacylglycerol + KDO2-lipid A 1,4'-bis(2-aminoethyl diphosphate) (R11557, EC 2.7.8.43). Catalysed by lipid A ethanolaminephosphotransferase: FXN63_24965.
  KDO2-lipid A => (S)-2-Hydroxymyristate-modified lipid A. KDO2-lipid A + 2-Oxoglutarate + Oxygen <=> (S)-2-Hydroxymyristate-modified lipid A + Succinate + CO2 (R12210, EC 1.14.11.-). Catalysed by beta-hydroxylase: FXN63_17140.
  D-Arabinose 5-phosphate => 3-Deoxy-D-manno-octulosonate 8-phosphate. 3-Deoxy-D-manno-octulosonate 8-phosphate + Orthophosphate <=> Phosphoenolpyruvate + D-Arabinose 5-phosphate + H2O (R03254, EC 2.5.1.55). Catalysed by 2-dehydro-3-deoxyphosphooctonate aldolase (KDO 8-P synthase): kdsA (FXN63_07740).
  3-Deoxy-D-manno-octulosonate 8-phosphate => 3-Deoxy-D-manno-octulosonate. 3-Deoxy-D-manno-octulosonate 8-phosphate + H2O <=> 3-Deoxy-D-manno-octulosonate + Orthophosphate (R03350, EC 3.1.3.45). Catalysed by 3-deoxy-D-manno-octulosonate 8-phosphate phosphatase (KDO 8-P phosphatase): FXN63_23890.
  3-Deoxy-D-manno-octulosonate => CMP-3-deoxy-D-manno-octulosonate. CTP + 3-Deoxy-D-manno-octulosonate <=> Diphosphate + CMP-3-deoxy-D-manno-octulosonate (R03351, EC 2.7.7.38). Catalysed by 3-deoxy-manno-octulosonate cytidylyltransferase (CMP-KDO synthetase): kdsB (FXN63_16755).
  Sedoheptulose 7-phosphate <=> D-glycero-beta-D-manno-Heptose 7-phosphate (R05645, EC 5.3.1.28). Catalysed by D-sedoheptulose 7-phosphate isomerase: FXN63_23950.
  D-glycero-beta-D-manno-Heptose 7-phosphate => D-glycero-beta-D-manno-Heptose 1,7-bisphosphate. ATP + D-glycero-beta-D-manno-Heptose 7-phosphate <=> ADP + D-glycero-beta-D-manno-Heptose 1,7-bisphosphate (R05646, EC 2.7.1.167). Catalysed by D-glycero-beta-D-manno-heptose-7-phosphate kinase: rfaE1 (FXN63_06080).
  D-glycero-beta-D-manno-Heptose 1,7-bisphosphate => D-glycero-beta-D-manno-Heptose 1-phosphate. D-glycero-beta-D-manno-Heptose 1,7-bisphosphate + H2O <=> D-glycero-beta-D-manno-Heptose 1-phosphate + Orthophosphate (R05647, EC 3.1.3.82). Catalysed by D-glycero-D-manno-heptose 1,7-bisphosphate phosphatase: gmhB (FXN63_21455).
  D-glycero-beta-D-manno-Heptose 1-phosphate => ADP-D-glycero-beta-D-manno-heptose. ATP + D-glycero-beta-D-manno-Heptose 1-phosphate <=> Diphosphate + ADP-D-glycero-beta-D-manno-heptose (R05644, EC 2.7.7.70). Catalysed by D-glycero-beta-D-manno-heptose 1-phosphate adenylyltransferase: rfaE2 (FXN63_24265).
  ADP-D-glycero-beta-D-manno-heptose <=> ADP-L-glycero-beta-D-manno-heptose (R05176, EC 5.1.3.20). Catalysed by ADP-L-glycero-D-manno-heptose 6-epimerase: rfaD (FXN63_06085).
  Sedoheptulose 7-phosphate <=> D-glycero-alpha-D-manno-Heptose 7-phosphate (R09769, EC 5.3.1.28). Catalysed by D-sedoheptulose 7-phosphate isomerase: FXN63_23950.
  D-glycero-alpha-D-manno-Heptose 1,7-bisphosphate => D-glycero-alpha-D-manno-Heptose 1-phosphate. D-glycero-alpha-D-manno-Heptose 1,7-bisphosphate + H2O <=> D-glycero-alpha-D-manno-Heptose 1-phosphate + Orthophosphate (R09771, EC 3.1.3.83). Catalysed by D-glycero-D-manno-heptose 1,7-bisphosphate phosphatase: gmhB.
  Octadecanoyl-[acyl-carrier protein] + H. pylori KDO2-lipid IVA <=> Stearoyl-KDO2-lipid IVA + Acyl-carrier protein (R12193, EC 2.3.1.-). Catalysed by Kdo2-lipid IVA lauroyltransferase/acyltransferase: FXN63_02515.
  D-Arabinose 5-phosphate <=> D-Ribulose 5-phosphate (R01530, EC 5.3.1.13). Catalysed by arabinose-5-phosphate isomerase: FXN63_23885.
  3-Deoxy-D-manno-octulosonyl-lipid IV(A) + CMP-3-deoxy-D-manno-octulosonate <=> Di[3-deoxy-D-manno-octulosonyl]-lipid IV(A) + CMP (R06285, EC 2.4.99.13). Catalysed by 3-deoxy-D-manno-octulosonic-acid transferase: FXN63_22960.

## Other genes on the map
  waaC (FXN63_22955): lipopolysaccharide heptosyltransferase I [K02841; EC 2.4.99.23]
  FXN63_17590: heptosyltransferase [K02843; EC 2.4.99.24]
  FXN63_03380: phosphoethanolamine transferase [K19353; EC 2.7.8.-]
  FXN63_17595: glycosyltransferase family 9 protein [K02849; EC 2.4.99.25]
  FXN63_17605: O-antigen ligase family protein [K02847; EC 2.4.99.26]
